AGORA2 Bacteroides stercoris ERR2230142: Pyrimidine synthesis
Organism: Bacteroides stercoris ERR2230142
12 reactions and 19 genes.

reaction | equation | compartment | EC | gene rule | PMID
Carbamoyl-Phosphate Synthase (Glutamine-Hydrolysing) | 2 ATP + L-glutamine + H2O + Bicarbonate → 2 ADP + Carbamoyl phosphate + L-glutamate + 2 H+ + phosphate | cytosol | 6.3.5.5 | ERR2230142.contigs.RAST.CDS.1064 and (ERR2230142.contigs.RAST.CDS.1065 or ERR2230142.contigs.RAST.CDS.3080) | -
aspartate carbamoyltransferase | L-aspartate + Carbamoyl phosphate → N-Carbamoyl-L-aspartate + H+ + phosphate | cytosol | 2.1.3.2 | ERR2230142.contigs.RAST.CDS.3049 or ERR2230142.contigs.RAST.CDS.3048 | -
Dihydroorotase | (S)-dihydroorotate + H2O ⇌ N-Carbamoyl-L-aspartate + H+ | cytosol | 3.5.2.3 | ERR2230142.contigs.RAST.CDS.1440 | -
CTP Synthase (Glutamine) | ATP + L-glutamine + H2O + UTP → ADP + CTP + L-glutamate + 2 H+ + phosphate | cytosol | 6.3.4.2 | ERR2230142.contigs.RAST.CDS.3018 | -
dihydoorotic acid dehydrogenase (quinone8) | (S)-dihydroorotate + Ubiquinone-8 → Orotate + Ubiquinol-8 | cytosol | 1.3.5.2 | ERR2230142.contigs.RAST.CDS.1001 and ERR2230142.contigs.RAST.CDS.1002 | -
Orotidine-5-phosphate pyrophosphate phosphoribosyltransferase | Orotate + 5-Phospho-alpha-D-ribose 1-diphosphate → Orotidine 5-phosphate + Diphosphate | cytosol | 2.4.2.10 | ERR2230142.contigs.RAST.CDS.2150 | -
Orotidine-5-Phosphate Decarboxylase | H+ + Orotidine 5-phosphate → CO2 + UMP | cytosol | 4.1.1.23 | ERR2230142.contigs.RAST.CDS.3230 | -
dihydroorotic acid (menaquinone-8) | (S)-dihydroorotate + Menaquinone 8 → Menaquinol 8 + Orotate | cytosol | 1.3.5.2 | ERR2230142.contigs.RAST.CDS.1002 and ERR2230142.contigs.RAST.CDS.1001 | -
Uridine Kinase (ATP:Uridine) | ATP + Uridine → ADP + H+ + UMP | cytosol | 2.7.1.213, 2.7.1.48 | ERR2230142.contigs.RAST.CDS.2314 or ERR2230142.contigs.RAST.CDS.443 | -
uridine kinase (GTP:Uridine) | GTP + Uridine → GDP + H+ + UMP | cytosol | 2.7.1.48 | ERR2230142.contigs.RAST.CDS.2314 or ERR2230142.contigs.RAST.CDS.443 | -
uridine kinase (ITP:Uridine) | ITP(3-) + Uridine → H+ + IDP(3-) + UMP | cytosol | 2.7.1.48 | ERR2230142.contigs.RAST.CDS.443 or ERR2230142.contigs.RAST.CDS.2314 | -
yUMP synthetase | alpha-D-Ribose 5-phosphate + uracil ⇌ H2O + Pseudouridine 5-phosphate | cytosol | 4.2.1.70 | (ERR2230142.contigs.RAST.CDS.3251 and ERR2230142.contigs.RAST.CDS.792) or (ERR2230142.contigs.RAST.CDS.1269 and ERR2230142.contigs.RAST.CDS.2180 and ERR2230142.contigs.RAST.CDS.3084 and unknown gene and ERR2230142.contigs.RAST.CDS.713 and unknown gene) | -